One subsystem of EMBL GEMs Cryobacterium arcticum PAMC 27867, a genome-scale metabolic model of Cryobacterium arcticum PAMC 27867: 11 reactions and 12 genes.
The model file names no subsystems; reactions are grouped by the subsystem or pathway that their identifiers have in BiGG, VMH, KEGG or MetaCyc, so a group may be only a fragment of its pathway.

1. 2-dehydro-3-deoxy-phosphogluconate aldolase, EC 4.1.2.55
   2-Dehydro-3-deoxy-D-gluconate 6-phosphate → Glyceraldehyde 3-phosphate + Pyruvate  (cytosol)
   Genes: WP_066597851.1 or WP_066598370.1

2. Transaldolase, EC 2.2.1.2
   Glyceraldehyde 3-phosphate + Sedoheptulose 7-phosphate ⇌ D-Erythrose 4-phosphate + D-Fructose 6-phosphate  (cytosol)
   Genes: WP_066595483.1

3. Sedoheptulose 1,7-bisphosphate D-glyceraldehyde-3-phosphate-lyase, EC 4.1.2.13
   Sedoheptulose 1,7-bisphosphate ⇌ Dihydroxyacetone phosphate + D-Erythrose 4-phosphate  (cytosol)
   Genes: WP_066594278.1

4. Transketolase, EC 2.2.1.1
   D-Erythrose 4-phosphate + D-Xylulose 5-phosphate ⇌ D-Fructose 6-phosphate + Glyceraldehyde 3-phosphate  (cytosol)
   Genes: WP_066595481.1

5. Transketolase, EC 2.2.1.1
   Alpha-D-Ribose 5-phosphate + D-Xylulose 5-phosphate ⇌ Glyceraldehyde 3-phosphate + Sedoheptulose 7-phosphate  (cytosol)
   Genes: WP_066595481.1

6. Beta-D-Glucose-6-phosphate NADP+ 1-oxoreductase, EC 1.1.1.49
   NADP+ + Beta D glucose 6 phosphate → 6-phospho-D-glucono-1,5-lactone + H+ + NADPH  (cytosol)
   Genes: WP_066592929.1

7. Glucose 6-phosphate dehydrogenase, EC 1.1.1.49
   D-Glucose 6-phosphate + NADP+ ⇌ 6-phospho-D-glucono-1,5-lactone + H+ + NADPH  (cytosol)
   Genes: WP_066592929.1 or WP_066595491.1

8. 6-phosphogluconolactonase, EC 3.1.1.31
   6-phospho-D-glucono-1,5-lactone + H2O → 6-Phospho-D-gluconate + H+  (cytosol)
   Genes: WP_066595495.1

9. Phosphogluconate dehydrogenase, EC 1.1.1.44
   6-Phospho-D-gluconate + NADP+ → CO2 + NADPH + D-Ribulose 5-phosphate  (cytosol)
   Genes: WP_066591440.1 or WP_084021069.1

10. Ribulose 5-phosphate 3-epimerase, EC 5.1.3.1
   D-Ribulose 5-phosphate ⇌ D-Xylulose 5-phosphate  (cytosol)
   Genes: WP_066595603.1

11. Ribose-5-phosphate isomerase, EC 5.3.1.6
   Alpha-D-Ribose 5-phosphate ⇌ D-Ribulose 5-phosphate  (cytosol)
   Genes: WP_066595984.1

Genes: WP_066597851.1, WP_066598370.1, WP_066594278.1, WP_066592929.1, WP_066595491.1, WP_066591440.1, WP_084021069.1, WP_066595495.1, WP_066595603.1, WP_066595984.1, WP_066595483.1, WP_066595481.1

Subsystem: Pentose phosphate pathway